Alternate Carbon Metabolism in Saccharibacillus sacchari DSM 19268
Subsystem of EMBL GEMs Saccharibacillus sacchari DSM 19268, a genome-scale metabolic model of Saccharibacillus sacchari DSM 19268. It holds 93 reactions and 110 genes.
The model file names no subsystems; reactions are grouped by the subsystem or pathway that their identifiers have in BiGG, VMH, KEGG or MetaCyc, so a group may be only a fragment of its pathway.

1. S-Propane-1,2-diol facilitated transport (12PPDt)
   (S)-Propane-1,2-diol [extracellular space] <=> (S)-Propane-1,2-diol [cytosol]

2. Lacaldehyde reductase (S-propane-1,2-diol forming) (LCARS), EC 1.1.1.77
   H+ + L-Lactaldehyde + Nicotinamide adenine dinucleotide - reduced <=> (S)-Propane-1,2-diol + Nicotinamide adenine dinucleotide  (cytosol)
   Genes: WP_037288200.1

3. 5-dehydro-D-gluconate reductase (5DGLCNR), EC 1.1.1.69
   5-Dehydro-D-gluconate + H+ + Nicotinamide adenine dinucleotide phosphate - reduced <=> D-Gluconate + Nicotinamide adenine dinucleotide phosphate  (cytosol)
   Genes: WP_037288518.1 or WP_037291317.1

4. Gluconokinase (GNK), EC 2.7.1.12
   ATP + D-Gluconate => 6-Phospho-D-gluconate + ADP + H+  (cytosol)
   Genes: WP_037287023.1

5. Arbutin 6-phosphate glucohydrolase (AB6PGH), EC 3.2.1.86
   Arbutin 6-phosphate + H2O => D-Glucose 6-phosphate + Hydroquinone  (cytosol)
   Genes: WP_037283542.1 or WP_037290642.1 or WP_037292674.1

6. Phosphoglucomutase (PGMT), EC 5.4.2.5
   D-Glucose 1-phosphate <=> D-Glucose 6-phosphate  (cytosol)
   Genes: WP_037284097.1 or WP_037290856.1 or WP_037291499.1

7. Alpha,alpha-trehalose-phosphate synthase (UDP-forming) (TRE6PS), EC 2.4.1.15
   D-Glucose 6-phosphate + UDPglucose => H+ + Alpha,alpha'-Trehalose 6-phosphate + UDP  (cytosol)
   Genes: WP_037290869.1

8. Trehalose-6-phosphate hydrolase (TRE6PH), EC 3.2.1.93
   H2O + Alpha,alpha'-Trehalose 6-phosphate => D-Glucose 6-phosphate + D-Glucose  (cytosol)
   Genes: WP_037288015.1 or WP_051507392.1 or WP_051507469.1

9. Xylose isomerase (XYLI2), EC 5.3.1.5
   D-Glucose <=> D-Fructose  (cytosol)
   Genes: WP_037291397.1

10. Hexokinase (D-fructose:ATP) (HEX7), EC 2.7.1.4
   ATP + D-Fructose => ADP + D-Fructose 6-phosphate + H+  (cytosol)
   Genes: WP_037283226.1 or WP_037283780.1

11. D-fructose 6-phosphate phosphatase (F6PP)
   D-Fructose 6-phosphate + H2O => D-Fructose + Phosphate  (cytosol)
   Genes: WP_037288171.1 or WP_051507206.1

12. Mannitol-1-phosphate 5-dehydrogenase (M1PD), EC 1.1.1.17
   D-Mannitol 1-phosphate + Nicotinamide adenine dinucleotide <=> D-Fructose 6-phosphate + H+ + Nicotinamide adenine dinucleotide - reduced  (cytosol)
   Genes: WP_037285143.1

13. Mannose-6-phosphate isomerase (MAN6PI), EC 5.3.1.8
   D-Mannose 6-phosphate <=> D-Fructose 6-phosphate  (cytosol)
   Genes: WP_037291100.1

14. Adenosine hydrolase (ADNUC), EC 3.2.2.8
   Adenosine + H2O => Adenine + D-Ribose  (cytosol)
   Genes: WP_037286939.1 or WP_051507209.1

15. Ribokinase (RBK), EC 2.7.1.15
   ATP + D-Ribose => ADP + H+ + Alpha-D-Ribose 5-phosphate  (cytosol)
   Genes: WP_084778566.1

16. Phosphopentomutase (PPM), EC 5.4.2, 5.4.2.2, 5.4.2.7
   Alpha-D-Ribose 1-phosphate <=> Alpha-D-Ribose 5-phosphate  (cytosol)
   Genes: WP_037290499.1

17. Ribose 5-phosphate phosphatase (R5PP)
   H2O + Alpha-D-Ribose 5-phosphate => Phosphate + D-Ribose  (cytosol)
   Genes: WP_037288171.1 or WP_051507206.1

18. Alcohol dehydrogenase (glycerol) (ALCD19), EC 1.1.1.72
   D-Glyceraldehyde + H+ + Nicotinamide adenine dinucleotide - reduced <=> Glycerol + Nicotinamide adenine dinucleotide  (cytosol)
   Genes: WP_037291983.1

19. Glycerol dehydrogenase (GLYCDx), EC 1.1.1.6
   Glycerol + Nicotinamide adenine dinucleotide => Dihydroxyacetone + H+ + Nicotinamide adenine dinucleotide - reduced  (cytosol)
   Genes: WP_037284014.1 or WP_037289732.1

20. Glycerol kinase (GLYK), EC 2.7.1.30
   ATP + Glycerol => ADP + Glycerol 3-phosphate + H+  (cytosol)
   Genes: WP_037293261.1

21. Glycerol-3-phosphatase (G3PT), EC 3.1.3.21
   Glycerol 3-phosphate + H2O => Glycerol + Phosphate  (cytosol)
   Genes: WP_037288171.1 or WP_051507206.1

22. Alcohol dehydrogenase (butanol) (ALCD4), EC 1.1.1, 1.1.1.-
   Nicotinamide adenine dinucleotide + Butanol <=> Butanal + H+ + Nicotinamide adenine dinucleotide - reduced  (cytosol)
   Genes: WP_037291983.1

23. Butyraldehyde:ferredoxin oxidoreductase (BUTAFDOR)
   Butanal + H2O + Ferredoxin (oxidized form 4:2) <=> Butyrate (n-C4:0) + 3 H+ + Ferredoxin (reduced form 4:2)  (cytosol)

24. Pyruvate synthase (POR3b)
   2-Oxobutanoate + Coenzyme A + Ferredoxin (oxidized form 4:2) <=> CO2 + H+ + Propanoyl-CoA + Ferredoxin (reduced form 4:2)  (cytosol)

25. 4-methyl-2-oxopentaoate dehydrogenase (ferredoxin) (VOR1b)
   4-Methyl-2-oxopentanoate + Coenzyme A + Ferredoxin (oxidized form 4:2) <=> CO2 + H+ + Isovaleryl-CoA + Ferredoxin (reduced form 4:2)  (cytosol)

26. 3-methyl-2-oxobutanoate dehydrogenase (ferredoxin) (VOR2b)
   3-Methyl-2-oxobutanoate + Coenzyme A + Ferredoxin (oxidized form 4:2) <=> CO2 + H+ + Isobutyryl-CoA + Ferredoxin (reduced form 4:2)  (cytosol)

27. 3-methyl-2-oxopentanoate dehydrogenase (ferredoxin) (VOR3b)
   (S)-3-Methyl-2-oxopentanoate + Coenzyme A + Ferredoxin (oxidized form 4:2) <=> CO2 + H+ + 2-Methylbutanoyl-CoA + Ferredoxin (reduced form 4:2)  (cytosol)

28. Phosphate acetyltransferase (PTA2), EC 2.3.1.8
   Phosphate + Propanoyl-CoA => Coenzyme A + Propanoyl phosphate  (cytosol)

29. Propionate kinase (PPAKr), EC 2.7.2.15
   ADP + Propanoyl phosphate <=> ATP + Propionate (n-C3:0)  (cytosol)
   Genes: WP_037289188.1

30. Allantoate amidohydrolase (ALLTAMH), EC 3.5.3.9
   Allantoate + 2 H+ + 2 H2O => CO2 + 2 Ammonium + (-)-Ureidoglycolate  (cytosol)
   Genes: WP_037286522.1 or WP_037293609.1

31. Altronate hydrolase (ALTRH), EC 4.2.1.7
   D-Altronate => 2-Dehydro-3-deoxy-D-gluconate + H2O  (cytosol)
   Genes: WP_037288858.1

32. 2-dehydro-3-deoxygluconokinase (DDGLK), EC 2.7.1.45
   2-Dehydro-3-deoxy-D-gluconate + ATP => 2-Dehydro-3-deoxy-D-gluconate 6-phosphate + ADP + H+  (cytosol)
   Genes: WP_037282568.1 or WP_037285950.1

33. N-acetyl-D-mannosamine kinase (AMANK), EC 2.7.1.60
   N-Acetyl-D-mannosamine + ATP => N-Acetyl-D-mannosamine 6-phosphate + ADP + H+  (cytosol)
   Genes: WP_037285859.1

34. N-acetylmannosamine 6-phosphate epimerase (AMANAPEr), EC 5.1.3.9
   N-Acetyl-D-mannosamine 6-phosphate <=> N-Acetyl-D-glucosamine 6-phosphate  (cytosol)

35. N-acetylglucosamine-6-phosphate deacetylase (AGDC), EC 3.5.1.25
   N-Acetyl-D-glucosamine 6-phosphate + H2O => Acetate + D-Glucosamine 6-phosphate  (cytosol)
   Genes: WP_051507371.1

36. Glucosamine-6-phosphate deaminase (G6PDA), EC 3.5.99.6
   D-Glucosamine 6-phosphate + H2O => D-Fructose 6-phosphate + Ammonium  (cytosol)
   Genes: WP_037290961.1

37. L-fucose isomerase (ARABDI), EC 5.3.1.3
   D Arabinose <=> D-Ribulose  (cytosol)
   Genes: WP_037284754.1 or WP_037288814.1

38. L-arabinose isomerase (ARAI), EC 5.3.1.4
   L-Arabinose <=> L-Ribulose  (cytosol)
   Genes: WP_037286215.1

39. L-ribulokinase (L-ribulose) (RBK_L1), EC 2.7.1.16
   ATP + L-Ribulose => ADP + H+ + L-Ribulose 5-phosphate  (cytosol)
   Genes: WP_037292655.1

40. L-ribulose-phosphate 4-epimerase (RBP4E), EC 5.1.3.4
   L-Ribulose 5-phosphate <=> D-Xylulose 5-phosphate  (cytosol)
   Genes: WP_037286212.1

41. L-ascorbate 6-phosphate lactonase (ASCBPL), EC 3.1.1.-
   L-ascorbate-6-phosphate + H2O => 3-keto-L-gulonate-6-phosphate + H+  (cytosol)
   Genes: WP_037283629.1

42. 3-keto-L-gulonate 6-phosphate decarboxylase (KG6PDC), EC 4.1.1.85
   3-keto-L-gulonate-6-phosphate + H+ => CO2 + L-Xylulose 5-phosphate  (cytosol)

43. L-xylulose 5-phosphate 3-epimerase (X5PL3E), EC 5.1.3.22
   L-Xylulose 5-phosphate => L-Ribulose 5-phosphate  (cytosol)
   Genes: WP_037286212.1

44. 6-phospho-beta-glucosidase (BGLA1)
   H2O + 6pgg c => D-Glucose 6-phosphate + D-Glucose  (cytosol)
   Genes: WP_037283542.1 or WP_037292674.1

45. 3,5-cyclic-nucleotide phosphodiesterase (CDGUNPD)
   H2O + Cyclic diguanosine monophosphate => H+ + 5-Phosphoguanylyl(3->5)guanosine  (cytosol)
   Genes: WP_037282658.1 or WP_037285119.1 or WP_037285422.1 or WP_037286077.1 or WP_037290829.1 or WP_051506830.1 or WP_051507067.1 or WP_084777877.1 or WP_084777913.1

46. Cytidine hydrolase (CYTDH), EC 3.2.2.8
   Cytidine + H2O => Cytosine + D-Ribose  (cytosol)
   Genes: WP_037286939.1 or WP_051507209.1

47. Deoxyribokinase (DRBK), EC 2.7.1.15
   ATP + Deoxyribose => 2-Deoxy-D-ribose 5-phosphate + ADP + H+  (cytosol)
   Genes: WP_084778566.1

48. Deoxyribose-phosphate aldolase (DRPA), EC 4.1.2.4
   2-Deoxy-D-ribose 5-phosphate => Acetaldehyde + Glyceraldehyde 3-phosphate  (cytosol)
   Genes: WP_037290495.1

49. Aldehyde dehydrogenase (acetaldehyde, NAD) (ALDD2x), EC 1.2.1.5
   Acetaldehyde + H2O + Nicotinamide adenine dinucleotide => Acetate + 2 H+ + Nicotinamide adenine dinucleotide - reduced  (cytosol)
   Genes: WP_037286191.1 or WP_037288200.1

50. Tagatose-bisphosphate aldolase (TGBPA), EC 4.1.2.40
   D-Tagatose 1,6-biphosphate <=> Dihydroxyacetone phosphate + Glyceraldehyde 3-phosphate  (cytosol)

51. Alkaline phosphatase (ALKP), EC 3.1.3.2
   Dihydroxyacetone phosphate + H2O => Dihydroxyacetone + Phosphate  (cytosol)
   Genes: WP_037282683.1 or WP_037292030.1

52. L-fuculose 1-phosphate aldolase (FCLPA), EC 4.1.2.17
   L-Fuculose 1-phosphate <=> Dihydroxyacetone phosphate + L-Lactaldehyde  (cytosol)
   Genes: WP_037284757.1

53. Rhamnulose-1-phosphate aldolase (RMPA), EC 4.1.2.19
   L-Rhamnulose 1-phosphate <=> Dihydroxyacetone phosphate + L-Lactaldehyde  (cytosol)
   Genes: WP_037288108.1

54. Lactaldehyde dehydrogenase (LCADi), EC 1.2.1.22
   H2O + L-Lactaldehyde + Nicotinamide adenine dinucleotide => 2 H+ + L-Lactate + Nicotinamide adenine dinucleotide - reduced  (cytosol)
   Genes: WP_037291846.1

55. Phosphopentomutase 2 (deoxyribose) (PPM2), EC 5.4.2.7
   2-Deoxy-D-ribose 1-phosphate <=> 2-Deoxy-D-ribose 5-phosphate  (cytosol)
   Genes: WP_037290499.1

56. L-fucose isomerase (FCI), EC 5.3.1.3
   L-Fucose <=> L-fuculose  (cytosol)
   Genes: WP_037284754.1

57. L-fuculokinase (FCLK), EC 2.7.1.51
   ATP + L-fuculose => ADP + L-Fuculose 1-phosphate + H+  (cytosol)

58. Beta-fructofuranosidase (FFSD), EC 3.2.1.26
   H2O + Sucrose 6-phosphate => D-Fructose + D-Glucose 6-phosphate  (cytosol)
   Genes: WP_037283224.1 or WP_037289719.1

59. Fructose-1-phosphate kinase (FRUK), EC 2.7.1.56
   ATP + D-Fructose 1-phosphate => ADP + D-Fructose 1,6-bisphosphate + H+  (cytosol)
   Genes: WP_037289567.1

60. A-galactosidase (melibiose) (GALS3), EC 3.2.1.22
   H2O + Melibiose => D-Galactose + D-Glucose  (cytosol)
   Genes: WP_037284381.1 or WP_037285124.1 or WP_037285463.1 or WP_037290898.1 or WP_051506862.1

61. Galactokinase (GALKr), EC 2.7.1.6
   ATP + D-Galactose <=> ADP + Alpha-D-Galactose 1-phosphate + H+  (cytosol)
   Genes: WP_037285695.1 or WP_037287400.1 or WP_037290244.1

62. UDPglucose--hexose-1-phosphate uridylyltransferase (UGLT), EC 2.7.7.12
   Alpha-D-Galactose 1-phosphate + UDPglucose <=> D-Glucose 1-phosphate + UDPgalactose  (cytosol)

63. UDPglucose 4-epimerase (UDPG4E), EC 5.1.3.2
   UDPglucose <=> UDPgalactose  (cytosol)
   Genes: WP_037283995.1 or WP_037286561.1 or WP_037287206.1 or WP_037287253.1 or WP_037290241.1 or WP_084778053.1

64. Glucuronate isomerase (D-glucuronate) (GUI1), EC 5.3.1.12
   D-Glucuronate <=> D-Fructuronate  (cytosol)
   Genes: WP_084778167.1

65. Mannonate oxidoreductase (MANAO), EC 1.1.1.57
   D-Mannonate + Nicotinamide adenine dinucleotide <=> D-Fructuronate + H+ + Nicotinamide adenine dinucleotide - reduced  (cytosol)
   Genes: WP_084778045.1

66. Glucuronate isomerase (D-galacturonate) (GUI2), EC 5.3.1.12
   D-Galacturonate <=> D-Tagaturonate  (cytosol)
   Genes: WP_084778167.1

67. Tagaturonate reductase (TAGURr), EC 1.1.1.58
   D-Altronate + Nicotinamide adenine dinucleotide <=> H+ + Nicotinamide adenine dinucleotide - reduced + D-Tagaturonate  (cytosol)
   Genes: WP_037288855.1

68. Hydroxypyruvate reductase (NADH) (HPYRRx), EC 1.1.1.81
   H+ + Hydroxypyruvate + Nicotinamide adenine dinucleotide - reduced => (R)-Glycerate + Nicotinamide adenine dinucleotide  (cytosol)
   Genes: WP_037293259.1

69. Tartronate semialdehyde reductase (TRSARr), EC 1.1.1.60
   2-Hydroxy-3-oxopropanoate + H+ + Nicotinamide adenine dinucleotide - reduced <=> (R)-Glycerate + Nicotinamide adenine dinucleotide  (cytosol)
   Genes: WP_037282687.1

70. Ketoinositol reductase (INOSR)
   Myo-Inositol + Nicotinamide adenine dinucleotide phosphate <=> H+ + Nicotinamide adenine dinucleotide phosphate - reduced + 2-Inosose  (cytosol)
   Genes: WP_037290201.1 or WP_037293773.1

71. B-galactosidase (LACZ), EC 3.2.1.23
   H2O + Lactose => D-Galactose + D-Glucose  (cytosol)
   Genes: WP_037286720.1 or WP_037286946.1 or WP_037287679.1 or WP_051506873.1 or WP_051507563.1

72. B-galactosidase (LACZpp), EC 3.2.1.23
   H2O + Lactose => D-Galactose + D-Glucose  (periplasm)
   Genes: WP_037283413.1 or WP_037285562.1

73. 2-methylcitrate dehydratase (MCITD), EC 4.2.1.79
   2-Methylcitrate => Cis-2-Methylaconitate + H2O  (cytosol)

74. 2-methylisocitrate dehydratase (MICITDr), EC 4.2.1.99
   Cis-2-Methylaconitate + H2O <=> Methylisocitrate  (cytosol)
   Genes: WP_037284870.1

75. Maltodextrin glucosidase (maltoheptaose) (MLTG5), EC 3.2.1.20
   H2O + Maltoheptaose => D-Glucose + Maltohexaose  (cytosol)
   Genes: WP_037285124.1 or WP_037291688.1 or WP_051506862.1

76. Maltodextrin glucosidase (maltohexaose) (MLTG4), EC 3.2.1.20
   H2O + Maltohexaose => D-Glucose + Maltopentaose  (cytosol)
   Genes: WP_037285124.1 or WP_037291688.1 or WP_051506862.1

77. Maltodextrin glucosidase (maltopentaose) (MLTG3), EC 3.2.1.74
   H2O + Maltopentaose => D-Glucose + Maltotetraose  (cytosol)
   Genes: WP_037285124.1 or WP_037291688.1 or WP_051506862.1

78. Maltodextrin glucosidase (maltotetraose) (MLTG2)
   H2O + Maltotetraose => D-Glucose + Maltotriose  (cytosol)
   Genes: WP_037285124.1 or WP_037288705.1 or WP_037291688.1 or WP_051506862.1

79. Maltodextrin glucosidase (maltotriose) (MLTG1), EC 3.2.1.20
   H2O + Maltotriose => D-Glucose + Maltose  (cytosol)
   Genes: WP_037285124.1 or WP_037288705.1 or WP_037291688.1 or WP_051506862.1

80. D-mannonate hydrolyase (MNNH), EC 4.2.1.8
   D-Mannonate => 2-Dehydro-3-deoxy-D-gluconate + H2O  (cytosol)
   Genes: WP_037291319.1 or WP_051507090.1

81. 2-Oxobutanoate formate lyase (OBTFL), EC 2.3.1.54
   2-Oxobutanoate + Coenzyme A => Formate + Propanoyl-CoA  (cytosol)
   Genes: WP_037289409.1 and WP_037289410.1

82. Phenylacetate-CoA ligase (PACCOAL), EC 6.2.1.30
   ATP + Coenzyme A + Phenylacetic acid => AMP + Phenylacetyl-CoA + Diphosphate  (cytosol)
   Genes: WP_037286807.1

83. Phosphofructokinase (PFK_2), EC 2.7.1.56
   ATP + D-Tagatose 6-phosphate => ADP + H+ + D-Tagatose 1,6-biphosphate  (cytosol)
   Genes: WP_037282795.1

84. Phosphoglycolate phosphatase (PGLYCP), EC 3.1.3.18
   2-Phosphoglycolate + H2O => Glycolate + Phosphate  (cytosol)
   Genes: WP_037284097.1 or WP_037285847.1 or WP_037287907.1 or WP_037288590.1 or WP_051507314.1 or WP_084777881.1

85. Phosphomannomutase (PMANM), EC 5.4.2.8
   D-Mannose 1-phosphate <=> D-Mannose 6-phosphate  (cytosol)
   Genes: WP_037287135.1

86. Mannose 6-phosphate phosphatase (MN6PP)
   H2O + D-Mannose 6-phosphate => D-Mannose + Phosphate  (cytosol)
   Genes: WP_037288171.1 or WP_037288779.1 or WP_051507206.1

87. Hexokinase (D-mannose:ATP) (HEX4), EC 2.7.1.7
   ATP + D-Mannose => ADP + H+ + D-Mannose 6-phosphate  (cytosol)

88. L-rhamnose isomerase (RMI), EC 5.3.1.14
   L-Rhamnose <=> L-Rhamnulose  (cytosol)
   Genes: WP_037288105.1

89. Rhamnulokinase (RMK), EC 2.7.1.5
   ATP + L-Rhamnulose => ADP + H+ + L-Rhamnulose 1-phosphate  (cytosol)
   Genes: WP_037288102.1

90. Sucrose hydrolyzing enzyme (SUCR), EC 3.2.1.48
   H2O + Sucrose => D-Fructose + D-Glucose  (cytosol)
   Genes: WP_037283224.1 or WP_037289719.1 or WP_037291688.1

91. Uridine hydrolase (URIH), EC 3.2.2.3
   H2O + Uridine => D-Ribose + Uracil  (cytosol)
   Genes: WP_037286939.1 or WP_051507209.1

92. Xylose isomerase (XYLI1), EC 5.3.1.5
   D-Xylose <=> D-Xylulose  (cytosol)
   Genes: WP_037291397.1

93. Xylulokinase (XYLK), EC 2.7.1.17
   ATP + D-Xylulose => ADP + H+ + D-Xylulose 5-phosphate  (cytosol)
   Genes: WP_037291396.1

Genes: WP_037288518.1, WP_037291317.1, WP_037283542.1, WP_037290642.1, WP_037292674.1, WP_037286939.1, WP_051507209.1, WP_051507371.1, WP_037291983.1, WP_037286191.1, WP_037288200.1, WP_037282683.1, WP_037292030.1, WP_037286522.1, WP_037293609.1, WP_037288858.1, WP_037285859.1, WP_037284754.1, WP_037288814.1, WP_037286215.1, WP_037283629.1, WP_037282658.1, WP_037285119.1, WP_037285422.1, WP_037286077.1, WP_037290829.1, WP_051506830.1, WP_051507067.1, WP_084777877.1, WP_084777913.1, WP_037282568.1, WP_037285950.1, WP_084778566.1, WP_037290495.1, WP_037288171.1, WP_051507206.1, WP_037284757.1, WP_037283224.1, WP_037289719.1, WP_037289567.1, WP_037290961.1, WP_037285695.1, WP_037287400.1, WP_037290244.1, WP_037284381.1, WP_037285124.1, WP_037285463.1, WP_037290898.1, WP_051506862.1, WP_037284014.1, WP_037289732.1, WP_037293261.1, WP_037287023.1, WP_084778167.1, WP_037283226.1, WP_037283780.1, WP_037293259.1, WP_037290201.1, WP_037293773.1, WP_037286720.1, WP_037286946.1, WP_037287679.1, WP_051506873.1, WP_051507563.1, WP_037283413.1, WP_037285562.1, WP_037291846.1, WP_037285143.1, WP_037291100.1, WP_084778045.1, WP_037284870.1, WP_037288705.1, WP_037291688.1, WP_037288779.1, WP_037291319.1, WP_051507090.1, WP_037289409.1, WP_037289410.1, WP_037286807.1, WP_037282795.1, WP_037284097.1, WP_037285847.1, WP_037287907.1, WP_037288590.1, WP_051507314.1, WP_084777881.1, WP_037290856.1, WP_037291499.1, WP_037287135.1, WP_037289188.1, WP_037290499.1, WP_037292655.1, WP_037286212.1, WP_037288105.1, WP_037288102.1, WP_037288108.1, WP_037288855.1, WP_037288015.1, WP_051507392.1, WP_051507469.1, WP_037290869.1, WP_037282687.1, WP_037283995.1, WP_037286561.1, WP_037287206.1, WP_037287253.1, WP_037290241.1, WP_084778053.1, WP_037291397.1, WP_037291396.1